Reactions with no subsystem in Glaciecola nitratireducens FR1064
Subsystem of EMBL GEMs Glaciecola nitratireducens FR1064, a genome-scale metabolic model of Glaciecola nitratireducens FR1064. It holds 22 reactions and 18 genes.

1. Alcohol dehydrogenase (ethanol, NADP), EC 1.1.1.71
   Acetaldehyde + H+ + NADPH => Ethanol + NADP+  (cytosol)
   Genes: WP_014107450.1

2. Alcohol dehydrogenase (propanol), EC 1.1.1.202
   NAD+ + 1-Propanol <=> H+ + NADH + Propanal  (cytosol)
   Genes: WP_014110576.1

3. Arsenate reductase (thioredoxin), EC 1.20.4.4
   Arsenate + Reduced thioredoxin => Arsenite + H2O + Oxidized thioredoxin  (cytosol)
   Genes: WP_041246549.1

4. 3 hydroxyacyl CoA dehydratase  3 hydroxydodecanoyl CoA
   (S)-3-Hydroxydodecanoyl-CoA <=> H2O + Trans Dodec 2 enoyl CoA  (cytosol)
   Genes: WP_014109154.1

5. NAD(P)H-flavin oxidoreductase, EC 1.5.1.39
   Reduced FMN + NADP+ => FMN + H+ + NADPH  (cytosol)
   Genes: WP_014109259.1

6. Flavodoxin reductase (NADPH), EC 1.19.1.1, 1.19.1.
   H+ + NADPH + Flavodoxin (oxidized) - obsolete => NADP+ + Flavodoxin (reduced) - obsolete  (cytosol)
   Genes: (WP_014107810.1 and WP_014109971.1) or (WP_014108918.1 and WP_014109971.1)

7. Glutaredoxin reductase, EC 1.8.4.2
   Glutaredoxin (oxidized) + 2 Reduced glutathione => Glutaredoxin (reduced) + Oxidized glutathione  (cytosol)
   Genes: WP_014107528.1 or WP_014109243.1

8. SCYSSL
   2 Reduced glutathione + S-Sulfo-L-cysteine <=> L-Cysteine + Oxidized glutathione + H+ + Sulfite  (cytosol)

9. Biomass reaction
   0.000215957 10-Formyltetrahydrofolate + 0.497466 L-Alanine + 0.000215957 S-Adenosyl-L-methionine + 0.286451 L-Arginine + 0.233442 L-Asparagine + 0.233442 L-Aspartate + 52.4155 ATP + 0.00504062 Calcium + 0.00504062 Chloride + 0.000557809 CoA + 9.68419e-05 Co2+ + 0.129292 CTP + 0.000686609 Cu2+ + 0.0886878 L-Cysteine + 0.0253397 DATP + 0.0261638 DCTP + 0.0261638 DGTP + 0.0253397 DTTP + 0.000215957 FAD + 0.00650293 Fe2+ + 0.00756142 Fe3+ + 0.254849 L-Glutamine + 0.254849 L-Glutamate + 0.59329 Glycine + 0.208303 GTP + 47.0666 H2O + 0.0917461 L-Histidine + 0.281354 L-Isoleucine + 0.189029 Potassium + 0.436303 L-Leucine + 0.332324 L-Lysine + 0.148832 L-Methionine + 0.00840103 Magnesium + 0.000215957 5,10-Methylenetetrahydrofolate + 0.000669178 Mn2+ + 9.68419e-05 Menaquinol 8 + 0.00177318 NAD+ + 0.000432883 NADP+ + 0.179414 L-Phenylalanine + 0.214074 L-Proline + 0.000215957 Pyridoxal 5'-phosphate + 0.000215957 Riboflavin + 0.208977 L-Serine + 0.004201 Sulfate + 0.000215957 5,6,7,8-Tetrahydrofolate + 0.000215957 Thiamine diphosphate + 0.245675 L-Threonine + 0.0550478 L-Tryptophan + 0.133541 L-Tyrosine + 0.0968419 Undecaprenyl-diphospho-N-acetylmuramoyl-(N-acetylglucosamine)-L-ala-D-glu-meso-2,6-diaminopimeloyl-D-ala-D-ala + 0.139553 UTP + 0.409798 L-Valine + 0.000330231 Zinc => 52.2462 ADP + 52.2462 H+ + 52.242 Phosphate + 0.749462 Diphosphate  (cytosol)

10. Sulfite reductase (ferredoxin dependent)
   8 H+ + Sulfite + 3 Ferredoxin (reduced form 4:2) => 3 H2O + Hydrogen sulfide + 3 Ferredoxin (oxidized form 4:2)  (cytosol)
   Genes: WP_014109830.1 and WP_083822455.1

11. Acetohydroxy acid isomeroreductase, EC 1.1.1.86
   (S)-2-Acetolactate + H+ + NADPH => (R)-2,3-Dihydroxy-3-methylbutanoate + NADP+  (cytosol)
   Genes: WP_014110545.1

12. 3-ketoacyl-CoA thiolase, EC 2.3.1.9
   3-Oxohexanoyl-CoA + CoA => Acetyl-CoA + Butanoyl-CoA  (cytosol)
   Genes: WP_014108206.1 or WP_014109903.1 or WP_085948159.1

13. Hydroxymethylglutaryl CoA synthase (ir), EC 2.3.3.10
   Acetoacetyl-CoA + Acetyl-CoA + H2O => CoA + H+ + Hydroxymethylglutaryl CoA  (cytosol)

14. 3-ketoacyl-CoA thiolase, EC 2.3.1.9
   3-Oxooctanoyl-CoA + CoA => Acetyl-CoA + Hexanoyl-CoA (n-C6:0CoA)  (cytosol)
   Genes: WP_014108206.1 or WP_014109903.1

15. 3-ketoacyl-CoA thiolase, EC 2.3.1.9
   3-Oxodecanoyl-CoA + CoA => Acetyl-CoA + Octanoyl-CoA (n-C8:0CoA)  (cytosol)
   Genes: WP_014108206.1 or WP_014109903.1

16. 3-ketoacyl-CoA thiolase, EC 2.3.1.9
   3-Oxododecanoyl-CoA + CoA => Acetyl-CoA + Decanoyl-CoA (n-C10:0CoA)  (cytosol)
   Genes: WP_014108206.1 or WP_014109903.1

17. 3-ketoacyl-CoA thiolase, EC 2.3.1.9
   3-Oxotetradecanoyl-CoA + CoA => Acetyl-CoA + Dodecanoyl-CoA (n-C12:0CoA)  (cytosol)
   Genes: WP_014108206.1 or WP_014109903.1

18. 3-ketoacyl-CoA thiolase, EC 2.3.1.9
   3-Oxohexadecanoyl-CoA + CoA => Acetyl-CoA + Tetradecanoyl-CoA (n-C14:0CoA)  (cytosol)
   Genes: WP_014108206.1 or WP_014109903.1

19. Succinyldiaminopimelate transaminase, EC 2.6.1.17
   L-Glutamate + N-Succinyl-2-L-amino-6-oxoheptanedioate => 2-Oxoglutarate + N-Succinyl-LL-2,6-diaminoheptanedioate  (cytosol)
   Genes: WP_014107486.1

20. Cystathionine g lyase
   H2O + L Cystathionine => 2-Oxobutanoate + L-Cysteine + Ammonium  (cytosol)
   Genes: WP_014109072.1

21. Cystathionine b lyase
   H2O + L Cystathionine => L-Homocysteine + Ammonium + Pyruvate  (cytosol)
   Genes: WP_014109072.1

22. Cystathionine b synthase
   L-Homocysteine + L-Serine => H2O + L Cystathionine  (cytosol)